Pathway: dihydropyrimidine dehydrogenase deficiency pathway
Species: Mus musculus
Database: Rat Genome Database Pathway Ontology annotations
Description: An autosomal recessive disorder resulting from alterations in pyrimidine degradation pathway due to mutations in dihydropyrimidine gene (DPYD). DPYD catalyzes the initial and rate-limiting step in pyrimidine bases (uracil and thymine) catabolism.
Identifier: PW:0002210
Parent terms: is a inborn error of purine-pyrimidine metabolism pathway
Evidence codes: ISO sequence orthology

Genes annotated directly: ISO from SMPDB (26):
Agxt, Alas1, Aldh2, Amt, Bhmt, Cbs, Cth, Dld, Dmgdh, Gamt, Gars1, Gatm, Gcat, Gldc, Glyctk, Gnmt, Maoa, Phgdh, Psat1, Psph, Sardh, Sars1, Sds, Shmt1, Shmt2,
Srr
